# Cell wall organisation > hemicellulose > arabinogalactan

Organism: Manihot esculenta
Source: MapMan bin assignment (MapMan store resource 540)

Cell wall organisation > hemicellulose > arabinogalactan > biosynthesis (16):
- LOC110599936 (beta-1,6-galactosyltransferase GALT31A)
- LOC110601079 (probable beta-1,3-galactosyltransferase 3)
- LOC110601819 (beta-glucuronosyltransferase GlcAT14A)
- LOC110602535 (probable beta-1,3-galactosyltransferase 14)
- LOC110603086 (probable beta-1,3-galactosyltransferase 12)
- LOC110604186 (probable beta-1,3-galactosyltransferase 2)
- LOC110607035 (beta-1,6-galactosyltransferase GALT31A)
- LOC110609671 (beta-1,3-galactosyltransferase 7)
- LOC110611627 (probable beta-1,3-galactosyltransferase 3)
- LOC110612910 (beta-1,6-galactosyltransferase GALT29A)
- LOC110617972 (probable beta-1,3-galactosyltransferase 8)
- LOC110625472 (beta-1,6-galactosyltransferase GALT29A)
- LOC110627687 (probable beta-1,3-galactosyltransferase 2)
- LOC110629504 (probable beta-1,3-galactosyltransferase 2)
- LOC110629855 (beta-arabinofuranosyltransferase RAY1)
- LOC110631075 (probable beta-1,3-galactosyltransferase 8)

Cell wall organisation > hemicellulose > arabinogalactan > modification (2):
LOC110628481, LOC110629412

Identifier: 21.2.5
Parent bin: Cell wall organisation > hemicellulose
Child terms with annotated genes: Cell wall organisation > hemicellulose > arabinogalactan > biosynthesis (16); Cell wall organisation > hemicellulose > arabinogalactan > modification (2)
